Fe-Mo cofactor biosynthesis in Carboxydothermus hydrogenoformans Z-2901

Class: Cofactor biosynthesis. Proteins placed by automatic annotation (unreviewed entries).

Other members. Genes: CHY_0556 (Q3AEM0)
